Multi-process regulation > phosphatidylinositol and inositol phosphate system > biosynthesis > phosphatidylinositol synthase (PIS)
Cucumis sativus L., MapMan bin assignment (PLAZA 5.0)

Identifier: 27.5.1.1
Parent bin: Multi-process regulation > phosphatidylinositol and inositol phosphate system > biosynthesis

Genes assigned to this bin (1):
- CsaV3_2G016120
